N-acetylneuraminate degradation in Austwickia chelonae NBRC 105200

Class: Amino-sugar metabolism. Proteins placed by automatic annotation (unreviewed entries).

Sub-pathway: D-fructose 6-phosphate from N-acetylneuraminate
Step 3 of 5: N-acylglucosamine-6-phosphate 2-epimerase (EC 5.1.3.9). Genes: nanE (AUCHE_16_01600, K6V929)
  an N-acyl-D-glucosamine 6-phosphate = an N-acyl-D-mannosamine 6-phosphate [RHEA:23932]
Step 5 of 5: glucosamine-6-phosphate deaminase (EC 3.5.99.6). Genes: nagB (AUCHE_05_02970, K6V599)
  alpha-D-glucosamine 6-phosphate + H2O = beta-D-fructose 6-phosphate + NH4(+) [RHEA:12172]
